Pantoea.stewartii_3_model (LanCong07/maize): Purine and Pyrimidine Biosynthesis
Organism: Pantoea stewartii
8 reactions and 2 genes.
The model file names no subsystems; reactions are grouped by the subsystem or pathway that their identifiers have in BiGG, VMH, KEGG or MetaCyc, so a group may be only a fragment of its pathway.

- ATP + L-Glutamine + H2O + UTP => ADP + CTP + L-Glutamate + 2 H+ + Phosphate in the cytosol. CTP synthase (glutamine) (EC 6.3.4.2), no gene assigned.
- L-Glutamine + H2O + 5-Phospho-alpha-D-ribose 1-diphosphate => L-Glutamate + Diphosphate + 5-Phospho-beta-D-ribosylamine in the cytosol. Glutamine phosphoribosyldiphosphate amidotransferase (EC 2.4.2.14), no gene assigned.
- ATP + Glycine + 5-Phospho-beta-D-ribosylamine <=> ADP + N1-(5-Phospho-D-ribosyl)glycinamide + H+ + Phosphate in the cytosol. Phosphoribosylglycinamide synthase (EC 6.3.4.13), no gene assigned.
- ATP + Formate + N1-(5-Phospho-D-ribosyl)glycinamide => ADP + N2-Formyl-N1-(5-phospho-D-ribosyl)glycinamide + H+ + Phosphate in the cytosol. GAR transformylase-T (EC 2.1.2.-), no gene assigned.
- ATP + N2-Formyl-N1-(5-phospho-D-ribosyl)glycinamide + L-Glutamine + H2O => ADP + 2-(Formamido)-N1-(5-phospho-D-ribosyl)acetamidine + L-Glutamate + 2 H+ + Phosphate in the cytosol. Phosphoribosylformylglycinamidine synthase (EC 6.3.5.3), encoded by bin2_SPAdes_re_assembly_contigs_fa_32.
- GMP + 2 H+ + NADPH => IMP + NADP+ + Ammonium in the cytosol. GMP reductase (EC 1.7.1.7), no gene assigned.
- L-Aspartate + GTP + IMP => N6-(1,2-Dicarboxyethyl)-AMP + GDP + 2 H+ + Phosphate in the cytosol. Adenylosuccinate synthase (EC 6.3.4.4), encoded by bin2_SPAdes_re_assembly_contigs_fa_22.
- N6-(1,2-Dicarboxyethyl)-AMP <=> AMP + Fumarate in the cytosol. Adenylsuccinate lyase (EC 4.3.2.2), no gene assigned.